Polyamine metabolism > putrescine biosynthesis
Arabidopsis thaliana, MapMan bin assignment (MapMan store resource 532)

Identifier: 8.1
Parent bin: Polyamine metabolism
Child terms with annotated genes: Polyamine metabolism > putrescine biosynthesis > plastidial/nuclear pathway (4)

Polyamine metabolism > putrescine biosynthesis > plastidial/nuclear pathway (4):
NLP1, ADC1, EMB1873, ADC2
